EMBL GEMs Roseovarius indicus B108: TCA cycle
Organism: Roseovarius indicus B108
3 reactions and 7 genes.
The model file names no subsystems; reactions are grouped by the subsystem or pathway that their identifiers have in BiGG, VMH, KEGG or MetaCyc, so a group may be only a fragment of its pathway.

reaction | equation | compartment | EC | gene rule | PMID
Pyruvate carboxylase | ATP + Bicarbonate + Pyruvate => ADP + H+ + Oxaloacetate + Phosphate | cytosol | 6.4.1.1 | RIdsm_RS01475 or RIdsm_RS03785 or (accC and RIdsm_RS04595) | -
Pyruvate dehydrogenase (dihydrolipoamide dehydrogenase) reversible | Nicotinamide adenine dinucleotide + Dihydrolipoamide => H+ + Nicotinamide adenine dinucleotide - reduced + Lipoamide | cytosol | 1.8.1.4 | RIdsm_RS13030 or lpdA or lpdA | -
Oxoglutarate dehydrogenase (lipoamide) | 2-Oxoglutarate + H+ + Lipoamide <=> CO2 + S Succinyldihydrolipoamide | cytosol | 1.2.4.2 | RIdsm_RS22520 | -